7,8-dihydroneopterin triphosphate biosynthesis in Paenibacillus validus

Class: Cofactor biosynthesis. Proteins placed by automatic annotation (unreviewed entries).

Sub-pathway: 7,8-dihydroneopterin triphosphate from GTP
Step 1 of 1: GTP cyclohydrolase I (EC 3.5.4.16). Genes: folE (GNP93_06890, A0A7X2ZA15), folE (GNP93_24575, A0A7X2ZFB6)
  GTP + H2O = 7,8-dihydroneopterin 3'-triphosphate + formate + H(+) [RHEA:17473]
